Dimethylallyl diphosphate biosynthesis in Deinococcus arboris

Class: Isoprenoid biosynthesis. Proteins placed by automatic annotation (unreviewed entries).

Sub-pathway: dimethylallyl diphosphate from (2E)-4-hydroxy-3-methylbutenyl diphosphate
Step 1 of 1: 4-hydroxy-3-methylbut-2-enyl diphosphate reductase (EC 1.17.7.4). Genes: ispH (GO986_05715, A0A7C9LJY2)
  isopentenyl diphosphate + 2 oxidized [2Fe-2S]-[ferredoxin] + H2O = (2E)-4-hydroxy-3-methylbut-2-enyl diphosphate + 2 reduced [2Fe-2S]-[ferredoxin] + 2 H(+) [RHEA:24488]
  dimethylallyl diphosphate + 2 oxidized [2Fe-2S]-[ferredoxin] + H2O = (2E)-4-hydroxy-3-methylbut-2-enyl diphosphate + 2 reduced [2Fe-2S]-[ferredoxin] + 2 H(+) [RHEA:24825]
